NAD Metabolism in Pontibacillus marinus BH030004 DSM 16465
Subsystem of EMBL GEMs Pontibacillus marinus BH030004 DSM 16465, a genome-scale metabolic model of Pontibacillus marinus BH030004 DSM 16465. It holds 5 reactions and 5 genes.
The model file names no subsystems; reactions are grouped by the subsystem or pathway that their identifiers have in BiGG, VMH, KEGG or MetaCyc, so a group may be only a fragment of its pathway.

- ATP + Deamino-NAD+ + L-Glutamine + H2O => AMP + L-Glutamate + H+ + NAD+ + Diphosphate in the cytosol. Nicotinate-mononucleotide adenylyltransferase (EC 6.3.5.1), encoded by WP_027445232.1 or WP_027448819.1.
- H2O + NMN => Phosphate + N Ribosylnicotinamide C11H15N2O5 in the cytosol. Nicotinamide ribonucleotide phosphohydrolase (EC 3.1.3.5), encoded by WP_027445950.1.
- Phosphate + N Ribosylnicotinamide C11H15N2O5 <=> H+ + Nicotinamide + Alpha-D-Ribose 1-phosphate in the cytosol. Purine nucleoside phosphorylase (EC 2.4.2.1), encoded by WP_027445916.1 or WP_027447711.1.
- H+ + Nicotinate + Alpha-D-Ribose 1-phosphate => Phosphate + Nicotinate D-ribonucleoside in the cytosol. Nucleotide phosphatase (EC 2.4.2.1), no gene assigned.
- ATP + Nicotinate D-ribonucleoside => ADP + H+ + Nicotinate D-ribonucleotide in the cytosol. Nicotinate D-ribonucleotide synthase (ATP) (EC 2.7.1.173), encoded by WP_027445950.1.

Genes: WP_027445232.1, WP_027448819.1, WP_027445950.1, WP_027445916.1, WP_027447711.1